Organism: Mycolicibacterium brisbanense. Proteins placed by automatic annotation (unreviewed entries).

Sub-pathway: (S)-malate from isocitrate
Step 2 of 2: malate synthase (EC 2.3.3.9). Genes: glcB (RMCB_1308, A0A117I4N1)
  glyoxylate + acetyl-CoA + H2O = (S)-malate + CoA + H(+) [RHEA:18181]

Pathway: glyoxylate cycle (carbohydrate metabolism) in Mycolicibacterium brisbanense.
